Ligases: forming carbon-nitrogen bonds (EC 6.3) in the metabolic network seed_Seed272560_3 of Burkholderia pseudomallei (strain K96243)

- L-Glutamate:ammonia ligase (ADP-forming) (rxn00187): ATP + NH4(+) + L-glutamate => ADP + H(+) + L-glutamine + phosphate [cytoplasm]. Genes: peg.4263. EC 6.3.1.2
- L-glutamate:L-cysteine gamma-ligase (ADP-forming) (rxn00646): ATP + L-cysteine + L-glutamate => ADP + gamma-L-glutamyl-L-cysteine + H(+) + phosphate [cytoplasm]. Genes: peg.2593. EC 6.3.2.2
- Undecaprenyl-diphospho-N-acetylmuramoyl-(N-acetylglucosamine)- (rxn03406): ATP + NH4(+) + undecaprenyldiphospho-N-acetyl-(N-acetylglucosaminyl)muramoyl-L-alanyl-D-glutamyl-L-lysyl-D-alanyl-D-alanine => ADP + undecaprenyldiphospho-N-acetyl-(N-acetylglucosaminyl)muramoyl-L-alanyl-D-glutaminyl-L-lysyl-D-alanyl-D-alanine + phosphate [cytoplasm]. Genes: peg.4263. EC 6.3.1.2
- gamma-L-glutamyl-L-cysteine:glycine ligase (ADP-forming) (rxn00351): gamma-L-glutamyl-L-cysteine + ATP + glycine => ADP + H(+) + glutathione + phosphate [cytoplasm]. Genes: peg.2390. EC 6.3.2.3
- (R)-Pantoate:beta-alanine ligase (AMP-forming) (rxn01791): ATP + beta-alanine + (R)-pantoate => diphosphate + AMP + H(+) + (R)-pantothenate [cytoplasm]. Genes: peg.3079. EC 6.3.2.1
- (R)-4'-Phosphopantothenate:L-cysteine ligase (rxn12512): ATP + (R)-4'-phosphopantothenate + L-cysteine => diphosphate + AMP + H(+) + N-[(R)-4-phosphopantothenoyl]-L-cysteine [cytoplasm]. Genes: peg.3248. EC 6.3.2.51, 6.3.2.5
- 2-(Formamido)-N1-(5-phosphoribosyl)acetamidine cyclo-ligase (ADP-forming) (rxn02937): 5-amino-1-(5-phospho-beta-D-ribosyl)imidazole + ADP + H(+) + phosphate <=> 2-formamido-N(1)-(5-O-phospho-beta-D-ribosyl)acetamidine + ATP [cytoplasm]. Genes: peg.5528. EC 6.3.3.1
- 10-Formyltetrahydrofolate:L-glutamate ligase (ADP-forming) (rxn01210): (6R)-10-formyltetrahydrofolate + ATP + 2 H(+) + L-glutamate => ADP + (6R)-10-Formyltetrahydropteroyldiglutamate + phosphate [cytoplasm]. Genes: peg.1743. EC 6.3.2.12, 6.3.2.17
- 7,8-dihydropteroate:L-glutamate ligase (ADP-forming) (rxn01603): ATP + 7,8-dihydropteroate + L-glutamate => ADP + H(+) + 7,8-dihydrofolate + phosphate [cytoplasm]. Genes: peg.1743. EC 6.3.2.17, 6.3.2.12
- Tetrahydrofolate:L-glutamate gamma-ligase (ADP-forming) (rxn00689): (6S)-5,6,7,8-tetrahydrofolate + ATP + 2 H(+) + L-glutamate => tetrahydrofolyl-poly(glutamic acid) macromolecule + ADP + phosphate [cytoplasm]. Genes: peg.1743. EC 6.3.2.17
- UDP-N-acetylmuramoyl-L-alanyl-D-glutamyl-meso-2,6-diaminoheptanedioate:D-alanyl-D-alanine ligase(ADP-forming) (rxn03164): D-alanyl-D-alanine + ATP + UDP-N-acetyl-alpha-D-muramoyl-L-alanyl-gamma-D-glutamyl-meso-2,6-diaminopimelate => ADP + UDP-N-acetylmuramoyl-L-alanyl-D-glutamyl-6-carboxy-L-lysyl-D-alanyl- D-alanine + phosphate [cytoplasm]. Genes: peg.5644. EC 6.3.2.10
- UDP-N-acetylmuramate:L-alanine ligase (ADP-forming) (rxn02286): L-alanine + UDP-N-acetyl-alpha-D-muramate + ATP => ADP + H(+) + UDP-N-acetyl-alpha-D-muramoyl-L-alanine + phosphate [cytoplasm]. Genes: peg.5618. EC 6.3.2.8
- Undecaprenyl-diphospho-N-acetylmuramoyl-(N-acetylglucosamine)- (rxn03409): ATP + di-trans,octa-cis-undecaprenyl diphospho-[N-acetyl-alpha-D-glucosaminyl-(1->4)]-N-acetyl-alpha-D-muramoyl-L-alanyl-D-glutamyl-meso-2,6-diaminopimeloyl-D-alanyl-D-alanine + NH4(+) => ADP + undecaprenyldiphospho-N-acetyl-(N-acetyl-D-glucosaminyl)muramoyl-L-alanyl-D-glutaminyl-meso-2,6-diaminopimeloyl-D-alanyl-D-alanine + phosphate [cytoplasm]. Genes: peg.4263. EC 6.3.1.2
- biotin-carboxyl-carrier-protein:carbon-dioxide ligase (ADP-forming) (rxn06672): hydrogencarbonate + ATP + Holo-[carboxylase] <=> ADP + Carboxybiotin-carboxyl-carrier protein + phosphate [cytoplasm]. Genes: peg.2993 and peg.5508 and peg.5509. EC 6.3.4.14
- 5-Formyltetrahydrofolate cyclo-ligase (ADP-forming) (rxn01653): (6S)-5-formyl-5,6,7,8-tetrahydrofolate + ATP => ADP + (6R)-5,10-methenyltetrahydrofolate + phosphate [cytoplasm]. Genes: peg.2455. EC 6.3.3.2
- 5'-Phosphoribosylformylglycinamide:L-glutamine amido-ligase (ADP-forming) (rxn03084): N(2)-formyl-N(1)-(5-phospho-beta-D-ribosyl)glycinamide + ATP + L-glutamine + H2O => ADP + 2-formamido-N(1)-(5-O-phospho-beta-D-ribosyl)acetamidine + H(+) + L-glutamate + phosphate [cytoplasm]. Genes: peg.4068. EC 6.3.5.3
- glycinamide ribonucleotide transformylase (rxn04783): N(1)-(5-phospho-beta-D-ribosyl)glycinamide + ATP + formate => N(2)-formyl-N(1)-(5-phospho-beta-D-ribosyl)glycinamide + ADP + H(+) + phosphate [cytoplasm]. Genes: peg.3460. EC 6.3.1.21
- Xanthosine-5'-phosphate:L-glutamine amido-ligase (AMP-forming) (rxn00917): XMP + ATP + L-glutamine + H2O => GMP + diphosphate + AMP + 2 H(+) + L-glutamate [cytoplasm]. Genes: peg.4431. EC 6.3.5.2
- deamido-NAD+:ammonia ligase (AMP-forming) (rxn00138): deamido-NAD(+) + ATP + NH4(+) => diphosphate + NAD(+) + AMP + H(+) [cytoplasm]. Genes: peg.1357 or peg.3145. EC 6.3.1.5
- (R)-4'-Phosphopantothenate:L-cysteine ligase (rxn09177): CTP + (R)-4'-phosphopantothenate + L-cysteine => CMP + diphosphate + H(+) + N-[(R)-4-phosphopantothenoyl]-L-cysteine [cytoplasm]. Genes: peg.3248. EC 6.3.2.5
- 5-Phospho-D-ribosylamine:glycine ligase (ADP-forming) (rxn02895): 5-phospho-beta-D-ribosylamine + ATP + glycine => N(1)-(5-phospho-beta-D-ribosyl)glycinamide + ADP + H(+) + phosphate [cytoplasm]. Genes: peg.3514. EC 6.3.4.13
- UTP:ammonia ligase (ADP-forming) (rxn00410): UTP + ATP + NH4(+) <=> CTP + ADP + 2 H(+) + phosphate [cytoplasm]. Genes: peg.4575. EC 6.3.4.2
- D-alanine:D-alanine ligase (ADP-forming) (rxn00851): 2 D-alanine + ATP => ADP + D-alanyl-D-alanine + H(+) + phosphate [cytoplasm]. Genes: peg.5617. EC 6.3.2.4
- biotin:CoA ligase (AMP-forming) (rxn00792): biotinyl-5'-AMP + diphosphate => ATP + biotin + H(+) [cytoplasm]. Genes: peg.2993. EC 6.3.4.15, 6.3.4.10, 6.3.4.11, 6.3.4.9
- UTP:L-glutamine amido-ligase (ADP-forming) (rxn00412): UTP + ATP + L-glutamine + H2O => CTP + ADP + 2 H(+) + L-glutamate + phosphate [cytoplasm]. Genes: peg.4575. EC 6.3.4.2
- Deamido-NAD+:L-glutamine amido-ligase (AMP-forming) (rxn00190): deamido-NAD(+) + ATP + L-glutamine + H2O => diphosphate + NAD(+) + AMP + H(+) + L-glutamate [cytoplasm]. Genes: peg.3145. EC 6.3.5.1
- UDP-N-acetylmuramoyl-L-alanyl-D-glutamate:(L)-meso-2,6-diaminoheptanedioate gamma-ligase (ADP-forming) (rxn02011): ATP + UDP-N-acetyl-alpha-D-muramoyl-L-alanyl-D-glutamate + meso-2,6-diaminopimelate => ADP + UDP-N-acetyl-alpha-D-muramoyl-L-alanyl-gamma-D-glutamyl-meso-2,6-diaminopimelate + H(+) + phosphate [cytoplasm]. Genes: peg.5645. EC 6.3.2.13
- L-Citrulline:L-aspartate ligase (AMP-forming) (rxn01434): diphosphate + AMP + Argininosuccinic acid <=> L-aspartate + ATP + L-citrulline [cytoplasm]. Genes: peg.2563 or peg.4737. EC 6.3.4.5
- Undecaprenyl-diphospho-N-acetylmuramoyl-(N-acetylglucosamine)-L-alanyl-gamma-D-glutamyl-L-lysyl-D-alanyl-D-alanine:ammonia ligase (ADP-forming) (rxn03407): beta-D-GlcNAc-(1->4)-Mur2Ac(oyl-L-Ala-gamma-D-Glu-L-Lys-D-Ala-D-Ala)-di-trans,octa-cis-undecaprenyl diphosphate + ATP + NH4(+) => ADP + beta-D-GlcNAc-(1->4)-Mur2Ac(oyl-L-Ala-D-isoglutaminyl-L-Lys-D-Ala-D-Ala)-di-trans,octa-cis-undecaprenyl diphosphate + H(+) + phosphate [cytoplasm]. Genes: peg.4263. EC 6.3.5.-
- UDP-N-acetylmuramoyl-L-alanine:D-glutamate ligase(ADP-forming) (rxn02008): ATP + D-glutamate + UDP-N-acetyl-alpha-D-muramoyl-L-alanine => ADP + UDP-N-acetyl-alpha-D-muramoyl-L-alanyl-D-glutamate + H(+) + phosphate [cytoplasm]. Genes: peg.5620. EC 6.3.2.9
- R05225 (rxn03540): 4 ADP + adenosylcob(III)yrate + 4 H(+) + 4 L-glutamate + 4 phosphate <=> 4 ATP + adenosylcob(III)yrinate a,c-diamide + 4 L-glutamine + 4 H2O [cytoplasm]. Genes: peg.3076. EC 6.3.5.10
- adenosylcobyric acid:(R)-1-aminopropan-2-ol ligase (ADP-forming) (rxn05054): (R)-1-aminopropan-2-ol + ATP + adenosylcob(III)yrate <=> ADP + adenosylcob(III)inamide + H(+) + phosphate [cytoplasm]. Genes: peg.3396. EC 6.3.1.10
- L-aspartate:L-glutamine amido-ligase (AMP-forming) (rxn00416): L-aspartate + ATP + L-glutamine + H2O => L-asparagine + diphosphate + AMP + H(+) + L-glutamate [cytoplasm]. Genes: peg.92 or peg.2515 or peg.272. EC 6.3.5.4
- adenosylcobyric acid:(R)-1-aminopropan-2-yl phosphate ligase (rxn04384): ADP + adenosylcob(III)inamide phosphate + H(+) + phosphate <=> (R)-1-aminopropan-2-yl phosphate + ATP + adenosylcob(III)yrate [cytoplasm]. Genes: peg.3396. EC 6.3.1.10
- 1-(5-Phosphoribosyl)-5-amino-4-carboxyimidazole:L-aspartate ligase (ADP-forming) (rxn03147): L-aspartate + ATP + 5-amino-1-(5-phospho-D-ribosyl)imidazole-4-carboxylate => (2S)-2-[5-amino-1-(5-phospho-beta-D-ribosyl)imidazole-4-carboxamido]succinate + ADP + 2 H(+) + phosphate [cytoplasm]. Genes: peg.3370. EC 6.3.2.6
- IMP:L-aspartate ligase (GDP-forming) (rxn00838): IMP + GTP + L-aspartate + 2 H(+) => GDP + N6-(1,2-Dicarboxyethyl)-AMP + phosphate [cytoplasm]. Genes: peg.4376. EC 6.3.4.4
- hydrogen-carbonate:L-glutamine amido-ligase (ADP-forming, carbamate-phosphorylating) (rxn00414): hydrogencarbonate + 2 ATP + L-glutamine + H2O => 2 ADP + carbamoyl phosphate + 2 H(+) + L-glutamate + phosphate [cytoplasm]. Genes: peg.3885 and peg.3887. EC 6.3.5.5, 6.3.4.16
- 7,8-Diaminononanoate:carbon-dioxide cyclo-ligase (rxn02277): (7R,8S)-7,8-diammoniononanoate + ATP + CO2 => (4R,5S)-dethiobiotin + ADP + 3 H(+) + phosphate [cytoplasm]. Genes: peg.2867. EC 6.3.3.3
